Oxidative phosphorylation - Thiomicrorhabdus immobilis
KEGG pathway tib00190
Organism: Thiomicrorhabdus immobilis (Prokaryotes > Bacteria > other Gammaproteobacteria > Thiomicrorhabdus)
Genes are placed on KEGG's reference pathway by orthology. The organism may not use every step.
Class: Metabolism > Energy metabolism

Reactions:
* Succinate + Quinone => Fumarate + Hydroquinone. Quinone + Succinate <=> Hydroquinone + Fumarate (R02164, EC 1.3.5.1). Catalysed by succinate dehydrogenase flavoprotein subunit: sdhA (THMIRHAM_10550); succinate dehydrogenase iron-sulfur subunit: sdhB (THMIRHAM_10540).
* Ubiquinone + NADH + H+ => Ubiquinol + NAD+. Ubiquinone + NADH + H+ + 4 H+ <=> Ubiquinol + NAD+ + 4 H+ (R11945, EC 7.1.1.2). Catalysed by NADH-quinone oxidoreductase subunit A: nuoA (THMIRHAM_15020); NADH-quinone oxidoreductase subunit B: nuoB1 (THMIRHAM_15010); NADH-quinone oxidoreductase subunit C: nuoC (THMIRHAM_15000); NADH-quinone oxidoreductase subunit D: nuoD (THMIRHAM_14990); NADH-quinone oxidoreductase subunit E: THMIRHAM_14980; NADH-quinone oxidoreductase subunit F: nuoF (THMIRHAM_14970); NADH-quinone oxidoreductase subunit G: nuoG (THMIRHAM_14960); NADH-quinone oxidoreductase subunit H: nuoH (THMIRHAM_14950); NADH-quinone oxidoreductase subunit I: nuoI (THMIRHAM_14940); NADH-quinone oxidoreductase subunit J: nuoJ (THMIRHAM_14930); NADH-quinone oxidoreductase subunit K: nuoK (THMIRHAM_14920); NADH-quinone oxidoreductase subunit L: nuoL (THMIRHAM_14910); NADH-quinone oxidoreductase subunit M: nuoM (THMIRHAM_14900); NADH-quinone oxidoreductase subunit N: nuoN (THMIRHAM_14890).

Other genes on the map:
* THMIRHAM_01970: cytochrome c oxidase, cbb3-type subunit I [K00404; EC 7.1.1.9]
* ccoO2 (THMIRHAM_01980): cbb3-type cytochrome c oxidase subunit II [K00405]
* fixP (THMIRHAM_02000): Cbb3-type cytochrome c oxidase subunit FixP [K00406]
* petA (THMIRHAM_05920): ubiquinol-cytochrome c reductase iron-sulfur subunit [K00411; EC 7.1.1.8]
* petB (THMIRHAM_05930): cytochrome b [K00412]
* petC (THMIRHAM_05940): cytochrome c [K00413]
* ppa (THMIRHAM_07250): inorganic pyrophosphatase [K01507; EC 3.6.1.1]
* atpA1 (THMIRHAM_18750): ATP synthase subunit alpha 1 [K02111; EC 7.1.2.2, 7.2.2.1]
* THMIRHAM_18770: hypothetical protein [K02110]
* atpB_1 (THMIRHAM_18780): ATP synthase subunit a [K02108]
* THMIRHAM_18800: hypothetical protein [K02114]
* atpD (THMIRHAM_18810): ATP synthase subunit beta [K02112; EC 7.1.2.2, 7.2.2.1]
* THMIRHAM_19020: hypothetical protein [K22468; EC 2.7.4.34]
* ppk (THMIRHAM_19520): polyphosphate kinase [K00937; EC 2.7.4.1]
* atpC (THMIRHAM_22190): ATP synthase epsilon chain [K02114]
* atpD1 (THMIRHAM_22200): ATP synthase subunit beta 1 [K02112; EC 7.1.2.2, 7.2.2.1]
* atpG (THMIRHAM_22210): ATP synthase gamma chain [K02115]
* atpA (THMIRHAM_22220): ATP synthase subunit alpha [K02111; EC 7.1.2.2, 7.2.2.1]
* atpH (THMIRHAM_22230): ATP synthase subunit delta [K02113]
* atpF_2 (THMIRHAM_22240): ATP synthase subunit b [K02109]
* THMIRHAM_22250: hypothetical protein [K02110]
* atpB_2 (THMIRHAM_22260): ATP synthase subunit a [K02108]

Compounds on the reference map, across all species:
H2O; ATP; NAD+; NADH; Oxygen; ADP; Orthophosphate; Diphosphate; Succinate; H+; Fumarate; Triphosphate

Modules complete in this genome:
* NADH:quinone oxidoreductase, prokaryotes (M00144)
* Cytochrome bc1 complex respiratory unit (M00151)
* F-type ATPase, prokaryotes and chloroplasts (M00157)
